A KEGG organism pathway
Organism: Paenibacillus woosongensis (Prokaryotes > Bacteria > Bacilli > Paenibacillus)
Genes are placed on KEGG's reference pathway by orthology. The organism may not use every step.

Reactions
7-Methyl-3-oxo-6-octenoyl-CoA => 5-Methylhex-4-enoyl-CoA. 7-Methyl-3-oxo-6-octenoyl-CoA + CoA <=> 5-Methylhex-4-enoyl-CoA + Acetyl-CoA (R08091, EC 2.3.1.16). Catalysed by acetyl-CoA acyltransferase: QNH46_11840.
5-Methyl-3-oxo-4-hexenoyl-CoA => 3-Methylcrotonyl-CoA. 5-Methyl-3-oxo-4-hexenoyl-CoA + CoA <=> 3-Methylcrotonyl-CoA + Acetyl-CoA (R08095, EC 2.3.1.16). Catalysed by acetyl-CoA acyltransferase: QNH46_11840.
Citronellyl-CoA => Geranoyl-CoA. Citronellyl-CoA + Acceptor <=> Geranoyl-CoA + Reduced acceptor (R08089, EC 1.3.99.-). Catalysed by citronellyl-CoA dehydrogenase: QNH46_01700, QNH46_01705.

The pathway described above: Pinene, camphor and geraniol degradation - Paenibacillus woosongensis
KEGG pathway pwn00907
Class: Metabolism > Metabolism of terpenoids and polyketides
